Organism: Spirodela polyrhiza
Source: MapMan bin assignment (PLAZA 5.0)

Genes assigned to this bin (1):
- Spipo1G0103300

MapMan bin: RNA biosynthesis > RNA polymerase II-dependent transcription > transcription co-activation > MEDIATOR complex > middle module > component MED10
Identifier: 15.3.4.4.2.4
Parent bin: RNA biosynthesis > RNA polymerase II-dependent transcription > transcription co-activation > MEDIATOR complex > middle module
